Pathway: Porphyrin metabolism - Globicephala melas (long-finned pilot whale)
KEGG pathway gmf00860
Organism: Globicephala melas (long-finned pilot whale) (Eukaryotes > Animals > Mammals > Artiodactyla)
Projected from a reference pathway through KEGG orthologs, so not all of it need apply to this organism.
Class: Metabolism > Metabolism of cofactors and vitamins

Porphyrins are a group of chemical compounds with the backbone ring structure consisting of four linked pyrrole units. Metal complexes of porphyrins, as well as those of corrinoids with the one-carbon shorter ring structure, play important biological roles. They include iron-containing heme, magnesium-containing chlorophyll, nickel-containing coenzyme F430 and cobalt-containing cobamide (such as vitamin B12 coenzyme) as shown in this map.

Heme biosynthesis, plants and bacteria, glutamate => heme (module M00121, partly present):
(1) L-Glutamate => L-Glutamyl-tRNA(Glu). tRNA(Glu) + L-Glutamate + ATP <=> L-Glutamyl-tRNA(Glu) + Diphosphate + AMP (R05578, EC 6.1.1.17). Catalysed by glutamyl-tRNA synthetase: EARS2 (115861097); bifunctional glutamyl/prolyl-tRNA synthetase: EPRS1 (115859417).
(2) L-Glutamyl-tRNA(Glu) => (S)-4-Amino-5-oxopentanoate. Reaction R04109. No gene is listed for this step.
(3) (S)-4-Amino-5-oxopentanoate => 5-Aminolevulinate. Reaction R02272. No gene is listed for this step.
(4) 5-Aminolevulinate => Porphobilinogen. 2 5-Aminolevulinate <=> Porphobilinogen + 2 H2O (R00036, EC 4.2.1.24). Catalysed by porphobilinogen synthase: ALAD (115854558).
(5) Porphobilinogen => Hydroxymethylbilane. 4 Porphobilinogen + H2O <=> Hydroxymethylbilane + 4 Ammonia (R00084, EC 2.5.1.61). Catalysed by hydroxymethylbilane synthase: HMBS (115843197).
(6) Hydroxymethylbilane => Uroporphyrinogen III. Reaction R03165. No gene is listed for this step.
(7) Uroporphyrinogen III => Coproporphyrinogen III. Uroporphyrinogen III <=> Coproporphyrinogen III + 4 CO2 (R03197, EC 4.1.1.37). Catalysed by uroporphyrinogen decarboxylase: UROD (115860337).
(8) Coproporphyrinogen III => Protoporphyrinogen IX. Coproporphyrinogen III + Oxygen <=> Protoporphyrinogen IX + 2 CO2 + 2 H2O (R03220, EC 1.3.3.3). Catalysed by coproporphyrinogen III oxidase: CPOX (115855615).
(9) Protoporphyrinogen IX => Protoporphyrin. Protoporphyrinogen IX + 3 Oxygen <=> Protoporphyrin + 3 Hydrogen peroxide (R03222, EC 1.3.3.4). Catalysed by protoporphyrinogen/coproporphyrinogen III oxidase: PPOX (115844724).
(10) Protoporphyrin => Heme. Protoporphyrin + Fe2+ <=> Heme + 2 H+ (R00310, EC 4.98.1.1). Catalysed by protoporphyrin/coproporphyrin ferrochelatase: FECH (115859278).

Heme biosynthesis, bacteria, glutamyl-tRNA => coproporphyrin III => heme (module M00926, partly present):
(1) L-Glutamyl-tRNA(Glu) => (S)-4-Amino-5-oxopentanoate. Reaction R04109. No gene is listed for this step.
(2) (S)-4-Amino-5-oxopentanoate => 5-Aminolevulinate. Reaction R02272. No gene is listed for this step.
(3) 5-Aminolevulinate => Porphobilinogen. Reaction R00036 (ALAD), as in step 4 of module M00121.
(4) Porphobilinogen => Hydroxymethylbilane. Reaction R00084 (HMBS), as in step 5 of module M00121.
(5) Hydroxymethylbilane => Uroporphyrinogen III. Reaction R03165. No gene is listed for this step.
(6) Uroporphyrinogen III => Coproporphyrinogen III. Reaction R03197 (UROD), as in step 7 of module M00121.
(7) Coproporphyrinogen III => Coproporphyrin III. Coproporphyrinogen III + 3 Oxygen <=> Coproporphyrin III + 3 Hydrogen peroxide (R04178, EC 1.3.3.15). Catalysed by protoporphyrinogen/coproporphyrinogen III oxidase: PPOX.
(8) Coproporphyrin III => Fe-coproporphyrin III. Fe-coproporphyrin III + 2 H+ <=> Coproporphyrin III + Fe2+ (R11329, EC 4.99.1.9). Catalysed by protoporphyrin/coproporphyrin ferrochelatase: FECH.
(9) Fe-coproporphyrin III => Heme. Reaction R11522. No gene is listed for this step.

Further reactions:
Cob(II)yrinate a,c diamide => Adenosyl cobyrinate a,c diamide. 2 ATP + 2 Cob(II)yrinate a,c diamide + [Reduced NADPH---hemoprotein reductase] <=> 2 Triphosphate + 2 Adenosyl cobyrinate a,c diamide + [Oxidized NADPH---hemoprotein reductase] (R12184, EC 2.5.1.17). Catalysed by cob(I)alamin adenosyltransferase: MMAB (115855393).
Glycine => 5-Aminolevulinate. Succinyl-CoA + Glycine <=> 5-Aminolevulinate + CoA + CO2 (R00830, EC 2.3.1.37). Catalysed by 5-aminolevulinate synthase: ALAS2 (115849826), ALAS1 (115858942).
Cob(I)yrinate a,c diamide => Adenosyl cobyrinate a,c diamide. Cob(I)yrinate a,c diamide + ATP <=> Adenosyl cobyrinate a,c diamide + Triphosphate (R05220, EC 2.5.1.17). Catalysed by cob(I)alamin adenosyltransferase: MMAB.
Uroporphyrinogen I => Coproporphyrinogen I. Uroporphyrinogen I <=> Coproporphyrinogen I + 4 CO2 (R04972, EC 4.1.1.37). Catalysed by uroporphyrinogen decarboxylase: UROD.
Heme <=> Biliverdin + Fe2+. Heme + 3 [Reduced NADPH---hemoprotein reductase] + 3 Oxygen <=> Biliverdin + CO + Fe2+ + 3 [Oxidized NADPH---hemoprotein reductase] + 3 H2O (R00311, EC 1.14.14.18). Catalysed by heme oxygenase 1: HMOX1 (115852867).
Fe2+ => Fe3+. Oxygen + 4 Fe2+ + 4 H+ <=> 4 Fe3+ + 2 H2O (R00078, EC 1.16.3.1). Catalysed by ferritin heavy chain: FTH1 (115840656), 115859883; ceruloplasmin: CP (115861994); ferritin light chain: 115849044, FTL (115862185); hephaestin: HEPH (115849819), HEPHL1 (115867489); ferritin, mitochondrial: FTMT (115860286); frataxin: FXN (115863837).
Biliverdin => Bilirubin. Bilirubin + NAD+ <=> Biliverdin + NADH + H+ (R02391, EC 1.3.1.24). Catalysed by biliverdin reductase: BLVRA (115860929).
Bilirubin => Bilirubin beta-diglucuronide. 2 UDP-glucuronate + Bilirubin <=> 2 UDP + Bilirubin beta-diglucuronide (R02389, EC 2.4.1.17). Catalysed by glucuronosyltransferase: 115858710.
Bilirubin beta-diglucuronide => D-Urobilinogen. Bilirubin beta-diglucuronide + 2 H2O + 3 Reduced acceptor <=> D-Urobilinogen + 2 D-Glucuronate + 3 Acceptor (R04979, EC 3.2.1.31). Catalysed by beta-glucuronidase: GUSB (115861263).
Biliverdin => Bilirubin. Bilirubin + NADP+ <=> Biliverdin + NADPH + H+ (R02393, EC 1.3.1.24). Catalysed by biliverdin reductase: BLVRA.
Heme => Cytochrome c. Cytochrome c <=> Apocytochrome c + Heme (R02480, EC 4.4.1.17). Catalysed by cytochrome c heme-lyase: HCCS (115846451).
Heme => Heme O. Heme + H2O + trans,trans-Farnesyl diphosphate <=> Heme O + Diphosphate (R07411, EC 2.5.1.141). Catalysed by heme o synthase: COX10 (115855802).
Heme O => Heme A. Heme O + H2O + 2 Acceptor <=> Heme A + 2 Reduced acceptor (R07412, EC 1.17.99.9). Catalysed by heme a synthase: COX15 (115857879).
Cob(I)alamin => Cobamide coenzyme. ATP + Cob(I)alamin <=> Triphosphate + Cobamide coenzyme (R01492, EC 2.5.1.17). Catalysed by cob(I)alamin adenosyltransferase: MMAB.
Cobinamide => Adenosyl cobinamide. ATP + Cobinamide <=> Triphosphate + Adenosyl cobinamide (R07268, EC 2.5.1.17). Catalysed by cob(I)alamin adenosyltransferase: MMAB.
